A KEGG organism pathway
Organism: Polyangium aurulentum (Prokaryotes > Bacteria > Myxococcota > Polyangium)
The steps and any description are KEGG's general ones. This genome's genes are matched to them by orthology.

## Genes
  E8A73_018265: sigma-70 family RNA polymerase sigma factor [K03086]
  rpoD (E8A73_031805): RNA polymerase sigma factor RpoD [K03086]
  E8A73_045335: sigma-70 family RNA polymerase sigma factor [K03086]
  rpoN (E8A73_017465): RNA polymerase factor sigma-54 [K03092]
  E8A73_005965: sigma-70 family RNA polymerase sigma factor [K02405]
  E8A73_023770: sigma-70 family RNA polymerase sigma factor [K02405]

Name of this pathway: Flagellar assembly - Polyangium aurulentum
KEGG pathway pauu02040
Class: Cellular Processes > Cell motility
